Pathway: One carbon pool by folate - Mycobacterium lentiflavum
KEGG pathway mlw00670
Organism: Mycobacterium lentiflavum (Prokaryotes > Bacteria > Actinomycetota > Mycobacterium)
Genes are placed on KEGG's reference pathway by orthology. The organism may not use every step.
Class: Metabolism > Metabolism of cofactors and vitamins

[Methionine degradation (module M00035, complete in this genome)]
1. L-Methionine => S-Adenosyl-L-methionine. Orthophosphate + Diphosphate + S-Adenosyl-L-methionine <=> ATP + L-Methionine + H2O (R00177, EC 2.5.1.6). Catalysed by S-adenosylmethionine synthetase: metK (MJO58_11070).
2. S-Adenosyl-L-methionine => S-Adenosyl-L-homocysteine. S-Adenosyl-L-methionine + DNA cytosine <=> S-Adenosyl-L-homocysteine + 5-Methylcytosine in DNA (R04858, EC 2.1.1.37). Catalysed by DNA (cytosine-5)-methyltransferase 1: MJO58_27860.
3. S-Adenosyl-L-homocysteine => L-Homocysteine. S-Adenosyl-L-homocysteine + H2O <=> Adenosine + L-Homocysteine (R00192, EC 3.13.2.1). Catalysed by adenosylhomocysteinase: ahcY (MJO58_06285).
4. L-Serine + L-Homocysteine => L-Cystathionine. L-Serine + L-Homocysteine <=> L-Cystathionine + H2O (R01290, EC 4.2.1.22). Catalysed by cystathionine beta-synthase: MJO58_21560.

[C1-unit interconversion, prokaryotes (module M00140, partly present)]
1. Tetrahydrofolate <=> 5,10-Methylenetetrahydrofolate. 5,10-Methylenetetrahydrofolate + Glycine + H2O <=> Tetrahydrofolate + L-Serine (R00945, EC 2.1.2.1). Catalysed by glycine hydroxymethyltransferase: MJO58_21495.
2. 5,10-Methylenetetrahydrofolate <=> 5,10-Methenyltetrahydrofolate. 5,10-Methylenetetrahydrofolate + NADP+ <=> 5,10-Methenyltetrahydrofolate + NADPH (R01220, EC 1.5.1.5). Catalysed by methylenetetrahydrofolate dehydrogenase (NADP+) / methenyltetrahydrofolate cyclohydrolase: MJO58_05685.
3. 5,10-Methenyltetrahydrofolate <=> 10-Formyltetrahydrofolate. 5,10-Methenyltetrahydrofolate + H2O <=> 10-Formyltetrahydrofolate + H+ (R01655, EC 3.5.4.9). Catalysed by methylenetetrahydrofolate dehydrogenase (NADP+) / methenyltetrahydrofolate cyclohydrolase: MJO58_05685.
4. 10-Formyltetrahydrofolate <=> Tetrahydrofolate. Reaction R00943. No gene is listed for this step.

[Further reactions]
* 5-Methyltetrahydrofolate <=> Tetrahydrofolate. 5-Methyltetrahydrofolate + L-Homocysteine <=> Tetrahydrofolate + L-Methionine (R00946, EC 2.1.1.13). Catalysed by 5-methyltetrahydrofolate--homocysteine methyltransferase: metH (MJO58_16070).
* Tetrahydrofolate <=> 5,10-Methylenetetrahydrofolate. [Protein]-S8-aminomethyldihydrolipoyllysine + Tetrahydrofolate <=> Dihydrolipoylprotein + 5,10-Methylenetetrahydrofolate + Ammonia (R04125, EC 2.1.2.10). Catalysed by glycine cleavage system T protein (aminomethyltransferase): gcvT (MJO58_16525).
* 5,10-Methylenetetrahydrofolate <=> Dihydrofolate. dUMP + 5,10-Methylenetetrahydrofolate <=> Dihydrofolate + dTMP (R02101, EC 2.1.1.45). Catalysed by thymidylate synthase: MJO58_09620.
* Dihydrofolate <=> Tetrahydrofolate. Tetrahydrofolate + NAD+ <=> Dihydrofolate + NADH + H+ (R00936, EC 1.5.1.3). Catalysed by dihydrofolate reductase: MJO58_09625.
* Dihydrofolate <=> Tetrahydrofolate. Tetrahydrofolate + NADP+ <=> Dihydrofolate + NADPH + H+ (R00939, EC 1.5.1.3). Catalysed by dihydrofolate reductase: MJO58_09625.
* 5,10-Methylenetetrahydrofolate <=> Tetrahydrofolate. 5,10-Methylenetetrahydrofolate + dUMP + NADPH + H+ <=> Tetrahydrofolate + dTMP + NADP+ (R06613, EC 2.1.1.148). Catalysed by thymidylate synthase (FAD): thyX (MJO58_09650).
* 5,10-Methenyltetrahydrofolate => Folinic acid. Folinic acid <=> 5,10-Methenyltetrahydrofolate + H2O (R02300, EC 2.1.2.10). Catalysed by glycine cleavage system T protein (aminomethyltransferase): gcvT.
* Folinic acid => 5,10-Methenyltetrahydrofolate. ATP + Folinic acid + H+ <=> ADP + Orthophosphate + 5,10-Methenyltetrahydrofolate (R02301, EC 6.3.3.2). Catalysed by 5-formyltetrahydrofolate cyclo-ligase: MJO58_22675.
* 5,10-Methenyltetrahydrofolate => Tetrahydrofolate. 5'-Phosphoribosylglycinamide + 5,10-Methenyltetrahydrofolate + H2O <=> 5'-Phosphoribosyl-N-formylglycinamide + Tetrahydrofolate (R04326, EC 2.1.2.2). Catalysed by phosphoribosylglycinamide formyltransferase 1: purN (MJO58_22780).
* 10-Formyltetrahydrofolate <=> Tetrahydrofolate. 10-Formyltetrahydrofolate + 5'-Phosphoribosylglycinamide <=> Tetrahydrofolate + 5'-Phosphoribosyl-N-formylglycinamide (R04325, EC 2.1.2.2). Catalysed by phosphoribosylglycinamide formyltransferase 1: purN.
* 10-Formyltetrahydrofolate <=> Tetrahydrofolate. 10-Formyltetrahydrofolate + 1-(5'-Phosphoribosyl)-5-amino-4-imidazolecarboxamide <=> Tetrahydrofolate + 1-(5'-Phosphoribosyl)-5-formamido-4-imidazolecarboxamide (R04560, EC 2.1.2.3). Catalysed by phosphoribosylaminoimidazolecarboxamide formyltransferase / IMP cyclohydrolase: purH (MJO58_22775).
* Folate => Tetrahydrofolate. Tetrahydrofolate + 2 NAD+ <=> Folate + 2 NADH + 2 H+ (R00937, EC 1.5.1.3). Catalysed by dihydrofolate reductase: MJO58_09625.
* Folate => Tetrahydrofolate. Tetrahydrofolate + 2 NADP+ <=> Folate + 2 NADPH + 2 H+ (R00940, EC 1.5.1.3). Catalysed by dihydrofolate reductase: MJO58_09625.
* Folate <=> Dihydrofolate. Dihydrofolate + NAD+ <=> Folate + NADH + H+ (R02235, EC 1.5.1.3). Catalysed by dihydrofolate reductase: MJO58_09625.
* Folate <=> Dihydrofolate. Dihydrofolate + NADP+ <=> Folate + NADPH + H+ (R02236, EC 1.5.1.3). Catalysed by dihydrofolate reductase: MJO58_09625.

[Other genes on the map]
* gcvP (MJO58_13755): aminomethyl-transferring glycine dehydrogenase [K00281; EC 1.4.4.2]
* lpdA (MJO58_03680): dihydrolipoyl dehydrogenase [K00382; EC 1.8.1.4]
* gcvH (MJO58_13730): glycine cleavage system protein GcvH [K02437]

[Modules complete in this genome]
* Methionine degradation (M00035)
* Glycine cleavage system (M00621)
